A KEGG organism pathway
Organism: Salvia miltiorrhiza (redroot sage) (Eukaryotes > Plants > Eudicots > Mint family)
The steps and any description are KEGG's general ones. This genome's genes are matched to them by orthology.
Only part of this genome's gene assignments is listed here.

[Interactions and regulation (reference wiring, genes placed by orthology)]
- 130986007 [NCBP1] binds 131010244 [NCBP2].
- 130995064 [CLP1] binds 130995330 [PCF11].
- The complex of 131026481 [CPSF3] + 130993477 [CPSF2] + 130993551 [CPSF1] + 131014403 [CPSF4] binds the complex of 131022410 [PFS2] + 131008717 [WDR82] + 131006788 [PPP1C].
- 131022653 [SYMPK] binds the complex of 131020295 [CSTF1] + 131026229 [CSTF2] + 131015131 [CSTF3].
- The complex of 130987912 [UPF2] + 131008943 [UPF3] binds 131024278 [ERF3].
- 131004800 [SMG1] binds 130993737 [PPP2C] group (130993737 [PPP2C], 131003113 [PPP2C], 131015895 [PPP2C], 131015925 [PPP2C], 131022179 [PPP2C], 131025254 [PPP2C], 131025036 [PPP2R1], 130991833 [PPP2R2], 130998861 [PPP2R3], 131008687 [PPP2R5], 131024928 [PPP2R5]) and 130990199 [SMG7]/131002733 [SMG7].
- 131026496 [HBS1] binds 130985576 [PELO].

[Genes]
- 131024278: peptide chain release factor subunit 3 [K03267]
- 131025036: serine/threonine-protein phosphatase 2A 65 kDa regulatory subunit A beta isoform-like [K03456]
- 130991833: serine/threonine protein phosphatase 2A 55 kDa regulatory subunit B beta isoform-like [K04354]
- 130993737: serine\/threonine-protein phosphatase PP2A-2 catalytic subunit [K04382; EC 3.1.3.16]
- 131003113: serine\/threonine-protein phosphatase PP2A-2 catalytic subunit-like isoform X1 [K04382; EC 3.1.3.16]
- 131015895: serine\/threonine-protein phosphatase PP2A-2 catalytic subunit isoform X1 [K04382; EC 3.1.3.16]
- 131015925: serine\/threonine-protein phosphatase PP2A-2 catalytic subunit isoform X1 [K04382; EC 3.1.3.16]
- 131022179: serine\/threonine-protein phosphatase PP2A-2 catalytic subunit-like isoform X1 [K04382; EC 3.1.3.16]
- 131025254: serine\/threonine-protein phosphatase PP2A catalytic subunit [K04382; EC 3.1.3.16]
- 131022653: uncharacterized protein LOC131022653 isoform X1 [K06100]
- 131006788: serine/threonine-protein phosphatase PP1 isozyme 2 [K06269; EC 3.1.3.16]
- 130985576: protein pelota [K06965]
- 131004800: serine/threonine-protein kinase SMG1 [K08873; EC 2.7.11.1]
- 130998861: probable serine/threonine-protein phosphatase 2A regulatory subunit B'' subunit TON2 [K11583]
- 131008687: serine/threonine protein phosphatase 2A 57 kDa regulatory subunit B' theta isoform-like [K11584]
- 131024928: serine/threonine protein phosphatase 2A 57 kDa regulatory subunit B' kappa isoform-like [K11584]
- 131021788: apoptotic chromatin condensation inducer in the nucleus [K12875]
- 130987508: RNA-binding protein Y14A-like [K12876]
- 130997273: protein mago nashi [K12877]
- 130986007: nuclear cap-binding protein subunit 1 [K12882]
- 131010244: nuclear cap-binding protein subunit 2 [K12883]
- 130992051: RNA-binding protein FUS [K13098]
- 131006792: serine/arginine repetitive matrix protein 1 [K13171]
- 131018898: partner of Y14 and mago-like [K14294]
- 131010572: histone deacetylase complex subunit SAP18 [K14324]
- 130986052: RNA-binding protein with serine-rich domain 1 [K14325]
- 130987912: regulator of nonsense transcripts UPF2-like [K14327]
- 131008943: regulator of nonsense transcripts 3 [K14328]
- 131004008: polyadenylate-binding protein 2-like [K14396]
- 130995064: polyribonucleotide 5'-hydroxyl-kinase [K14399; EC 2.7.1.78]
- 130995330: pre-mRNA cleavage complex 2 protein Pcf11 [K14400]
- 130993551: cleavage and polyadenylation specificity factor subunit 1 [K14401]
- 130993477: cleavage and polyadenylation specificity factor subunit 2 [K14402]
- 131026481: cleavage and polyadenylation specificity factor subunit 3 [K14403; EC 3.1.27.-]
- 131014403: cleavage and polyadenylation specificity factor subunit 4 [K14404]
- 131020295: cleavage stimulation factor subunit 1 [K14406]
- 131026229: cleavage stimulating factor 64-like isoform X1 [K14407]
- 131015131: cleavage stimulation factor subunit 3 [K14408]
- 130990199: nonsense-mediated mRNA decay factor SMG7 [K14409]
- 131002733: nonsense-mediated mRNA decay factor SMG7-like [K14409]
- 130999972: heterogeneous nuclear ribonucleoprotein 1-like [K14411]
- 131026496: elongation factor 1 alpha-like protein [K14416]
- 131008717: protein ANTHESIS POMOTING FACTOR 1 [K14962]
- 131022410: polyadenylation factor subunit 2 [K15542]
- 130997880: ATP-dependent RNA helicase DDX19/DBP5 [K18655; EC 5.6.2.7]
- 130991307: mRNA export factor GLE1-like [K18723]

This pathway is mRNA surveillance pathway - Salvia miltiorrhiza (redroot sage).
KEGG pathway smil03015
Class: Genetic Information Processing > Translation

The mRNA surveillance pathway is a quality control mechanism that detects and degrades abnormal mRNAs. These pathways include nonsense-mediated mRNA decay (NMD), nonstop mRNA decay (NSD), and no-go decay (NGD). NMD is a mechanism that eliminates mRNAs containing premature translation-termination codons (PTCs). In vertebrates, PTCs trigger efficient NMD when located upstream of an exon junction complex (EJC). Upf3, together with Upf1 and Upf2, may signal the presence of the PTC to the 5'end of the transcript, resulting in decapping and rapid exonucleolytic digestion of the mRNA. In the NSD pathway, which targets mRNAs lacking termination codons, the ribosome is believed to translate through the 3' untranslated region and stall at the end of the poly(A) tail. NSD involves an eRF3-like protein, Ski7p, which is hypothesized to bind the empty A site of the ribosome and recruit the exosome to degrade the mRNA from the 3' end. NGD targets mRNAs with stalls in translation elongation for endonucleolytic cleavage in a process involving the Dom34 and Hbs1 proteins.
